Organism: Dioscorea dumetorum
Source: MapMan bin assignment (PLAZA 5.0)

Genes assigned to this bin (1):
- DDU693G0466

MapMan bin: RNA processing > RNA modification > mRNA methylation > N6-methylated AMP degradation > N6-methylated-AMP deaminase (MAPDA/ADAL)
Identifier: 16.5.8.4.1
Parent bin: RNA processing > RNA modification > mRNA methylation > N6-methylated AMP degradation
